# Amino sugar and nucleotide sugar metabolism - Kwoniella bestiolae
KEGG pathway kbi00520
Organism: Kwoniella bestiolae (Eukaryotes > Fungi > Basidiomycetes > Tremellomycetes)
Projected from a reference pathway through KEGG orthologs, so not all of it need apply to this organism.
Class: Metabolism > Glycan biosynthesis and metabolism

## UDP-GlcNAc biosynthesis, eukaryotes, Fru-6P => UDP-GlcNAc (module M00892, complete in this genome)
1) D-Fructose 6-phosphate => D-Glucosamine 6-phosphate. L-Glutamine + D-Fructose 6-phosphate <=> L-Glutamate + D-Glucosamine 6-phosphate (R00768, EC 2.6.1.16). Catalysed by glutamine---fructose-6-phosphate transaminase (isomerizing): I302_106696 (30210441).
2) D-Glucosamine 6-phosphate => N-Acetyl-D-glucosamine 6-phosphate. Acetyl-CoA + D-Glucosamine 6-phosphate <=> CoA + N-Acetyl-D-glucosamine 6-phosphate (R02058, EC 2.3.1.4). Catalysed by glucosamine-phosphate N-acetyltransferase: I302_101165 (30208939).
3) N-Acetyl-D-glucosamine 6-phosphate <=> N-Acetyl-alpha-D-glucosamine 1-phosphate (R08193, EC 5.4.2.3). Catalysed by phosphoacetylglucosamine mutase: I302_108708 (30212244).
4) N-Acetyl-alpha-D-glucosamine 1-phosphate => UDP-N-acetyl-alpha-D-glucosamine. UTP + N-Acetyl-alpha-D-glucosamine 1-phosphate <=> Diphosphate + UDP-N-acetyl-alpha-D-glucosamine (R00416, EC 2.7.7.23). Catalysed by UDP-N-acetylglucosamine/UDP-N-acetylgalactosamine diphosphorylase: I302_101570 (30204652).

## UDP-Glc biosynthesis, Glc => UDP-Glc (module M00549, complete in this genome)
1) alpha-D-Glucose => alpha-D-Glucose 6-phosphate. ATP + alpha-D-Glucose <=> ADP + alpha-D-Glucose 6-phosphate (R01786, EC 2.7.1.1). Catalysed by hexokinase: I302_101820 (30204899), I302_105058 (30213267).
2) alpha-D-Glucose 6-phosphate <=> D-Glucose 1-phosphate. D-Glucose 1-phosphate <=> alpha-D-Glucose 6-phosphate (R00959, EC 5.4.2.2). Catalysed by phosphoglucomutase: I302_107072 (30210062).
3) D-Glucose 1-phosphate <=> UDP-glucose. UTP + D-Glucose 1-phosphate <=> Diphosphate + UDP-glucose (R00289, EC 2.7.7.9). Catalysed by UTP--glucose-1-phosphate uridylyltransferase: I302_104261 (30207368).

## GDP-Man biosynthesis, Man => GDP-Man (module M01015, complete in this genome)
1) D-Mannose => D-Mannose 6-phosphate. ATP + D-Mannose <=> ADP + D-Mannose 6-phosphate (R01326, EC 2.7.1.1). Catalysed by hexokinase: I302_101820, I302_105058.
2) D-Mannose 6-phosphate <=> D-Mannose 1-phosphate (R01818, EC 5.4.2.8). Catalysed by phosphomannomutase: I302_104050 (30207154).
3) D-Mannose 1-phosphate <=> GDP-mannose. GTP + D-Mannose 1-phosphate <=> Diphosphate + GDP-mannose (R00885, EC 2.7.7.13). Catalysed by mannose-1-phosphate guanylyltransferase: I302_102766 (30205858), I302_107584 (30211075).

## UDP-Galf biosynthesis, UDP-Glc => UDP-Galf (module M01004, complete in this genome)
1) UDP-glucose <=> UDP-alpha-D-galactose (R00291, EC 5.1.3.2). Catalysed by UDP-glucose 4-epimerase: I302_103086 (30206184).
2) UDP-alpha-D-galactose <=> UDP-alpha-D-galactofuranose (R00505, EC 5.4.99.9). Catalysed by UDP-galactopyranose mutase: I302_107227 (30211437).

## UDP-Xyl/L-Ara biosynthesis, UDP-Glc => UDP-Xyl => UDP-L-Ala (module M00997, partly present)
1) UDP-glucose => UDP-glucuronate. UDP-glucose + H2O + 2 NAD+ <=> UDP-glucuronate + 2 NADH + 2 H+ (R00286, EC 1.1.1.22). Catalysed by UDPglucose 6-dehydrogenase: I302_109163 (30212708).
2) UDP-glucuronate => UDP-D-xylose. UDP-glucuronate <=> UDP-D-xylose + CO2 (R01384, EC 4.1.1.35). Catalysed by UDP-glucuronate decarboxylase: I302_107586 (30211073).
3) UDP-D-xylose <=> UDP-L-arabinose. Reaction R01473. No gene is listed for this step.

## Further reactions
- N-Acetyl-alpha-D-galactosamine 1-phosphate <=> UDP-N-acetyl-D-galactosamine. UTP + N-Acetyl-alpha-D-galactosamine 1-phosphate <=> Diphosphate + UDP-N-acetyl-D-galactosamine (R10183, EC 2.7.7.83). Catalysed by UDP-N-acetylglucosamine/UDP-N-acetylgalactosamine diphosphorylase: I302_101570.
- D-Fructose 6-phosphate <=> D-Mannose 6-phosphate. D-Mannose 6-phosphate <=> D-Fructose 6-phosphate (R00772, EC 5.3.1.8). Catalysed by mannose-6-phosphate isomerase: I302_102709 (30205801), I302_100273 (30208044).
- D-Glucosamine 6-phosphate => D-Fructose 6-phosphate. D-Glucosamine 6-phosphate + H2O <=> D-Fructose 6-phosphate + Ammonia (R00765, EC 3.5.99.6). Catalysed by glucosamine-6-phosphate deaminase: I302_104298 (30207404).
- UDP-N-acetyl-alpha-D-glucosamine => Chitin. UDP-N-acetyl-alpha-D-glucosamine + Chitin <=> UDP + Chitin (R02335, EC 2.4.1.16). Catalysed by chitin synthase: I302_101815 (30204894), I302_102483 (30205572), I302_103197 (30206294), I302_100746 (30208518), I302_106964 (30210173), I302_107621 (30211039), I302_107516 (30211142), I302_108501 (30211522).
- Chitin => N-Acetyl-D-glucosamine. Chitin + H2O <=> N-Acetyl-D-glucosamine + Chitin (R01206, EC 3.2.1.14). Catalysed by chitinase: I302_103800 (30206902), I302_107496 (30211162), I302_107493 (30211165), I302_107491 (30211167), I302_107484 (30211174), I302_108279 (30211752).
- N-Acetyl-D-glucosamine 6-phosphate => D-Glucosamine 6-phosphate. N-Acetyl-D-glucosamine 6-phosphate + H2O <=> D-Glucosamine 6-phosphate + Acetate (R02059, EC 3.5.1.25). Catalysed by N-acetylglucosamine-6-phosphate deacetylase: I302_104292 (30207398).
- D-Glucosamine => D-Glucosamine 6-phosphate. ATP + D-Glucosamine <=> ADP + D-Glucosamine 6-phosphate (R01961, EC 2.7.1.1). Catalysed by hexokinase: I302_101820, I302_105058.
- Chitin => Chitosan. Chitin + n H2O <=> Chitosan + n Acetate (R02333, EC 3.5.1.41). Catalysed by chitin deacetylase: I302_101356 (30204438), I302_101812 (30204891), I302_106787 (30210347).
- Chitin => Chitobiose. Chitin + H2O <=> Chitobiose + Chitin (R02334, EC 3.2.1.14). Catalysed by chitinase: I302_103800, I302_107496, I302_107493, I302_107491, I302_107484, I302_108279.
- alpha-D-Glucose 6-phosphate <=> beta-D-Fructose 6-phosphate (R02740, EC 5.3.1.9). Catalysed by glucose-6-phosphate isomerase: I302_104946 (30213383).
- alpha-D-Glucose 6-phosphate <=> D-Fructose 6-phosphate (R13199, EC 5.3.1.9). Catalysed by glucose-6-phosphate isomerase: I302_104946.
- Arabinan => L-Arabinose. Arabinan + H2O <=> Arabinan + L-Arabinose (R01762, EC 3.2.1.55). Catalysed by alpha-L-arabinofuranosidase: I302_104658 (30207767).
- D-Fructose => D-Fructose 6-phosphate. ATP + D-Fructose <=> ADP + D-Fructose 6-phosphate (R00760, EC 2.7.1.1). Catalysed by hexokinase: I302_101820, I302_105058.

## Modules complete in this genome
- UDP-Glc biosynthesis, Glc => UDP-Glc (M00549)
- UDP-GlcNAc biosynthesis, eukaryotes, Fru-6P => UDP-GlcNAc (M00892)
- UDP-Galf biosynthesis, UDP-Glc => UDP-Galf (M01004)
- GDP-Man biosynthesis, Man => GDP-Man (M01015)
- GDP-Man biosynthesis, Fru-6P => GDP-Man (M01000)
